Virion - Flavivirus and Alphavirus - Hyaena hyaena (striped hyena)
KEGG pathway hhv03264
Organism: Hyaena hyaena (striped hyena) (Eukaryotes > Animals > Mammals > Carnivora)
Genes are placed on KEGG's reference pathway by orthology. The organism may not use every step.
Class: Genetic Information Processing > Information processing in viruses

## Genes
  TYRO3 (120232241): TYRO3 protein tyrosine kinase 3 [K05116; EC 2.7.10.1]
  CD209 (120244852): C-type lectin domain family 4 member L/M [K06563]
  PHB1 (120229131): prohibitin [K17080]
  120243326: hepatitis A virus cellular receptor 1 [K20413]
  MXRA8 (120242542): matrix remodeling-associated protein 8 [K24402]
